# Protein export - Acidovorax facilis
KEGG pathway afac03060
Organism: Acidovorax facilis (Prokaryotes > Bacteria > Betaproteobacteria > Acidovorax)
Projected from a reference pathway through KEGG orthologs, so not all of it need apply to this organism.
Only part of this genome's gene assignments is listed here.
Class: Genetic Information Processing > Folding, sorting and degradation

[Genes]
  arsA (ACN9MJ_18945): arsenite/tail-anchored protein-transporting ATPase [K01551; EC 7.3.2.7, 7.3.-.-]
  ffs (ACN9MJ_16610): signal recognition particle 4.5S RNA [K01983]
  secB (ACN9MJ_19795): preprotein translocase subunit SecB [K03071]
  secE (ACN9MJ_02370): preprotein translocase subunit SecE [K03073]
  secF (ACN9MJ_24520): preprotein translocase subunit SecF [K03074]
  secG (ACN9MJ_18145): preprotein translocase subunit SecG [K03075]
  secY (ACN9MJ_22785): preprotein translocase subunit SecY [K03076]
  lepB (ACN9MJ_04420): signal peptidase I [K03100; EC 3.4.21.89]
  lepB (ACN9MJ_18590): signal peptidase I [K03100; EC 3.4.21.89]
  lspA (ACN9MJ_19360): signal peptidase II [K03101; EC 3.4.23.36]
  ffh (ACN9MJ_20820): signal recognition particle subunit SRP54 [K03106; EC 3.6.5.4]
  ftsY (ACN9MJ_19905): fused signal recognition particle receptor [K03110]
  tatA (ACN9MJ_05350): sec-independent protein translocase protein TatA [K03116]
  tatB (ACN9MJ_05355): sec-independent protein translocase protein TatB [K03117]
  tatC (ACN9MJ_05360): sec-independent protein translocase protein TatC [K03118]
  yajC (ACN9MJ_24510): preprotein translocase subunit YajC [K03210]
  yidC (ACN9MJ_25190): YidC/Oxa1 family membrane protein insertase [K03217]
